Biotin biosynthesis in Candidatus Fukatsuia symbiotica 5D

Genome GCF_003122425.1 (Gammaproteobacteria); 5 of 8 orthologous groups present.

- UbiE, Ubiquinone/menaquinone biosynthesis C-methylase UbiE/MenG (COG2226): CCS41_RS00185 (WP_072550777.1, 239 aa), CCS41_RS00275 (WP_072550990.1, 265 aa), CCS41_RS09235 (WP_072550155.1, 251 aa), CCS41_RS09540 (WP_072550695.1, 261 aa), CCS41_RS14115 (WP_119797832.1, 1718 aa)
- BioF, 7-keto-8-aminopelargonate synthetase (COG0156; EC 2.3.1.47): CCS41_RS09535 (WP_240313912.1, 377 aa)
- BioA, Adenosylmethionine-8-amino-7-oxononanoate aminotransferase (COG0161; EC 2.6.1.62): CCS41_RS09525 (WP_072550700.1, 441 aa)
- BioD, Dethiobiotin synthetase (COG0132; EC 6.3.3.3): CCS41_RS09545 (WP_072550694.1, 226 aa)
- BirA2, Biotin-protein ligase (COG0340; EC 6.3.4.15): CCS41_RS10920 (WP_072550003.1, 319 aa)
Not found in this genome: CypX (COG2124), BioW (COG1424), BioB (COG0502)
